Nutrient uptake > metal homeostasis > iron > iron storage > iron transporter (VIT)
Miscanthus sinensis, MapMan bin assignment (PLAZA 5.0)

Identifier: 25.4.2.4.3
Parent bin: Nutrient uptake > metal homeostasis > iron > iron storage

Genes assigned to this bin (4):
Misin03G163000, Misin04G178500, Misin11G098700, Misin12G107600
